Organism: Regulus satrapa. Proteins placed by automatic annotation (unreviewed entries).

Sub-pathway: IMP from hypoxanthine
Step 1 of 1: hypoxanthine phosphoribosyltransferase (EC 2.4.2.8). Genes: Prtfdc1 (REGSAT_R03304, A0A7K4XMR2)
  IMP + diphosphate = hypoxanthine + 5-phospho-alpha-D-ribose 1-diphosphate [RHEA:17973]
Step 1 of 1: hypoxanthine phosphoribosyltransferase (EC 2.4.2.8). Genes: Hprt1_1 (REGSAT_R03250, A0A7K4XXC1)
  GMP + diphosphate = guanine + 5-phospho-alpha-D-ribose 1-diphosphate [RHEA:25424]
  IMP + diphosphate = hypoxanthine + 5-phospho-alpha-D-ribose 1-diphosphate [RHEA:17973]

Not placed at a step:
Other members. Genes: Ampd3 (REGSAT_R12371, A0A7K4XDV5), Ampd1 (REGSAT_R03485, A0A7K4XXB2), Ampd2_0 (REGSAT_R11722, A0A7K4Y323)

Pathway: IMP biosynthesis via salvage pathway (purine metabolism) in Regulus satrapa.
